Zeatin biosynthesis in Clostridium botulinum A3 str Loch Maree
Subsystem of AGORA2 Clostridium botulinum A3 str Loch Maree, a genome-scale metabolic model of Clostridium botulinum A3 str Loch Maree, version 2.01. It holds 3 reactions and 3 genes.

1. 2-Isopentenyl-diphosphate:ATP delta2-isopentenyltransferase (2IPDPIPT)
   ATP + Dimethylallyl diphosphate + proton <-> Isopentenyladenosine-5-triphosphate + Diphosphate  (cytosol)
   Genes: CLK_RS04385 or WP_050761206.1

2. O-Acetyl-L-serine acetate-lyase (adding N6-substituted adenine) (ASAL)
   O-Acetyl-L-serine + trans-Zeatin <-> Acetate + proton + Lupinate  (cytosol)
   Genes: WP_012344874.1

3. 2-Isopentenyl-diphosphate:ADP delta2-isopentenyltransferase (IPDPIPT)
   ADP + Dimethylallyl diphosphate + proton <-> Isopnetenyladenosine-5-diphosphate + Diphosphate  (cytosol)
   Genes: CLK_RS04385 or WP_050761206.1